One subsystem of EMBL GEMs Prochlorococcus marinus str AS9601, a genome-scale metabolic model of Prochlorococcus marinus str AS9601: 5 reactions and 3 genes.
The model file names no subsystems; reactions are grouped by the subsystem or pathway that their identifiers have in BiGG, VMH, KEGG or MetaCyc, so a group may be only a fragment of its pathway.

reaction | equation | compartment | EC | gene rule | PMID
Hydroxymethylpyrimidine kinase (CTP) | 4-Amino-5-hydroxymethyl-2-methylpyrimidine + CTP => 4-Amino-2-methyl-5-phosphomethylpyrimidine + CDP + H+ | cytosol | - | WP_011817856.1 | -
Hydroxymethylpyrimidine kinase (UTP) | 4-Amino-5-hydroxymethyl-2-methylpyrimidine + UTP => 4-Amino-2-methyl-5-phosphomethylpyrimidine + H+ + UDP | cytosol | - | WP_011817856.1 | -
Hydroxymethylpyrimidine kinase (GTP) | 4-Amino-5-hydroxymethyl-2-methylpyrimidine + GTP => 4-Amino-2-methyl-5-phosphomethylpyrimidine + GDP + H+ | cytosol | - | WP_011817856.1 | -
5,10-methylenetetrahydrofolate reductase (FADH2) | FADH2 + H+ + 5,10-Methylenetetrahydrofolate => 5-Methyltetrahydrofolate + FAD | cytosol | 1.7.99.5 | WP_011817645.1 | -
Phosphopantothenate-cysteine ligase | D-4'-Phosphopantothenate + CTP + L-Cysteine => N-((R)-4-Phosphopantothenoyl)-L-cysteine + CDP + H+ + Phosphate | cytosol | 6.3.2.5 | WP_011817722.1 | -

Genes: WP_011817856.1, WP_011817645.1, WP_011817722.1

Subsystem: Vitamins and Cofactor Biosynthesis